Uracil degradation via oxidative pathway in Microbispora rosea

Class: Pyrimidine metabolism. Proteins placed by automatic annotation (unreviewed entries).

Sub-pathway: malonate and urea from uracil
Step 2 of 3: barbiturase (EC 3.5.2.1). Genes: SAMN05421833_107239 (A0A1N6ZQP1)
  barbiturate + H2O = 3-oxo-3-ureidopropanoate [RHEA:18653]
